One subsystem of EMBL GEMs Owenweeksia hongkongensis DSM 17368, a genome-scale metabolic model of Owenweeksia hongkongensis DSM 17368: 74 reactions and 17 genes.
The model file names no subsystems; reactions are grouped by the subsystem or pathway that their identifiers have in BiGG, VMH, KEGG or MetaCyc, so a group may be only a fragment of its pathway.

1. 1,2 diacylglycerol transport via flipping (periplasm to cytoplasm, n-C12:0)
   1,2-Diacyl-sn-glycerol (didodecanoyl, n-C12:0) [periplasm] => 1,2-Diacyl-sn-glycerol (didodecanoyl, n-C12:0) [cytosol]

2. 1,2 diacylglycerol transport via flipping (periplasm to cytoplasm, n-C14:0)
   1,2-Diacyl-sn-glycerol (ditetradecanoyl, n-C14:0) [periplasm] => 1,2-Diacyl-sn-glycerol (ditetradecanoyl, n-C14:0) [cytosol]

3. 1,2 diacylglycerol transport via flipping (periplasm to cytoplasm, n-C14:1)
   1,2-Diacyl-sn-glycerol (ditetradec-7-enoyl, n-C14:1) [periplasm] => 1,2-Diacyl-sn-glycerol (ditetradec-7-enoyl, n-C14:1) [cytosol]

4. 1,2 diacylglycerol transport via flipping (periplasm to cytoplasm, n-C16:0)
   1,2-Diacyl-sn-glycerol (dihexadecanoyl, n-C16:0) [periplasm] => 1,2-Diacyl-sn-glycerol (dihexadecanoyl, n-C16:0) [cytosol]

5. 1,2 diacylglycerol transport via flipping (periplasm to cytoplasm, n-C16:1)
   1,2-Diacyl-sn-glycerol (dihexadec-9-enoyl, n-C16:1) [periplasm] => 1,2-Diacyl-sn-glycerol (dihexadec-9-enoyl, n-C16:1) [cytosol]

6. 1,2 diacylglycerol transport via flipping (periplasm to cytoplasm, n-C18:0)
   1,2-Diacyl-sn-glycerol (dioctadecanoyl, n-C18:0) [periplasm] => 1,2-Diacyl-sn-glycerol (dioctadecanoyl, n-C18:0) [cytosol]

7. 1,2 diacylglycerol transport via flipping (periplasm to cytoplasm, n-C18:1)
   1,2-Diacyl-sn-glycerol (dioctadec-11-enoyl, n-C18:1) [periplasm] => 1,2-Diacyl-sn-glycerol (dioctadec-11-enoyl, n-C18:1) [cytosol]

8. 2-Acyl-sn-glycero-3-phosphatidate (n-C14:1) transporter via facilitated diffusion (periplasm)
   2-tetradec-7-enoyl-sn-glycerol 3-phosphate [periplasm] => 2-tetradec-7-enoyl-sn-glycerol 3-phosphate [cytosol]

9. 2-Acyl-sn-glycero-3-phosphatidate (n-C16:0) transporter via facilitated diffusion (periplasm)
   2-hexadecanoyl-sn-glycerol 3-phosphate [periplasm] => 2-hexadecanoyl-sn-glycerol 3-phosphate [cytosol]

10. 2-Acyl-sn-glycero-3-phosphoethanolamine (n-C14:1) transporter via facilitated diffusion (periplasm)
   2-Acyl-sn-glycero-3-phosphoethanolamine (n-C14:1) [periplasm] => 2-Acyl-sn-glycero-3-phosphoethanolamine (n-C14:1) [cytosol]

11. 2-Acyl-sn-glycero-3-phosphoethanolamine (n-C16:1) transporter via facilitated diffusion (periplasm)
   2-Acyl-sn-glycero-3-phosphoethanolamine (n-C16:1) [periplasm] => 2-Acyl-sn-glycero-3-phosphoethanolamine (n-C16:1) [cytosol]

12. 2-Acyl-sn-glycero-3-phosphoglycerol (n-C12:0) transporter via facilitated diffusion (periplasm)
   2-Acyl-sn-glycero-3-phosphoglycerol (n-C12:0) [periplasm] => 2-Acyl-sn-glycero-3-phosphoglycerol (n-C12:0) [cytosol]

13. 2-Acyl-sn-glycero-3-phosphoglycerol (n-C14:0) transporter via facilitated diffusion (periplasm)
   2-Acyl-sn-glycero-3-phosphoglycerol (n-C14:0) [periplasm] => 2-Acyl-sn-glycero-3-phosphoglycerol (n-C14:0) [cytosol]

14. 2-Acyl-sn-glycero-3-phosphoglycerol (n-C16:1) transporter via facilitated diffusion (periplasm)
   2-Acyl-sn-glycero-3-phosphoglycerol (n-C16:1) [periplasm] => 2-Acyl-sn-glycero-3-phosphoglycerol (n-C16:1) [cytosol]

15. 2-Acyl-sn-glycero-3-phosphoglycerol (n-C18:0) transporter via facilitated diffusion (periplasm)
   2-Acyl-sn-glycero-3-phosphoglycerol (n-C18:0) [periplasm] => 2-Acyl-sn-glycero-3-phosphoglycerol (n-C18:0) [cytosol]

16. 2-Acyl-sn-glycero-3-phosphoglycerol (n-C18:1) transporter via facilitated diffusion (periplasm)
   2-Acyl-sn-glycero-3-phosphoglycerol (n-C18:1) [periplasm] => 2-Acyl-sn-glycero-3-phosphoglycerol (n-C18:1) [cytosol]

17. Acetoacetate transport via proton symport  (periplasm)
   Acetoacetate [periplasm] + H+ [periplasm] <=> Acetoacetate [cytosol] + H+ [cytosol]
   Genes: WP_014203206.1

18. D-alanyl-D-alanine (DalaDala) transport via ABC system (periplasm)
   ATP [cytosol] + H2O [cytosol] + D-Alanyl-D-alanine [periplasm] => ADP [cytosol] + D-Alanyl-D-alanine [cytosol] + H+ [cytosol] + Phosphate [cytosol]

19. Arsenite transporter via sodium antiport (periplasm)
   Arsenite [cytosol] + Sodium [periplasm] => Sodium [cytosol] + Arsenite [periplasm]
   Genes: WP_014202901.1

20. L-aspartate transport in via proton symport (periplasm)
   L-Aspartate [periplasm] + H+ [periplasm] => L-Aspartate [cytosol] + H+ [cytosol]
   Genes: WP_014200756.1

21. Butyrate transport via proton symport, reversible (periplasm)
   Butyrate (n-C4:0) [periplasm] + H+ [periplasm] <=> Butyrate (n-C4:0) [cytosol] + H+ [cytosol]
   Genes: WP_014203206.1

22. CO2 transporter via diffusion (periplasm)
   CO2 [periplasm] <=> CO2 [cytosol]
   Genes: none (spontaneous)

23. D-alanine transport in via proton symport (periplasm)
   D-Alanine [periplasm] + H+ [periplasm] => D-Alanine [cytosol] + H+ [cytosol]

24. Fatty-acid--CoA ligase (isobutanoate transport via vectoral Co-A coupling)
   ATP [cytosol] + CoA [cytosol] + H+ [periplasm] + Isobutyrate [periplasm] => AMP [cytosol] + H+ [cytosol] + Diphosphate [cytosol] + Isobutyryl-CoA [cytosol]

25. Enterochelin transport2 via ABC system periplasm
   ATP [cytosol] + Enterochelin [cytosol] + H2O [cytosol] => ADP [cytosol] + H+ [cytosol] + Phosphate [cytosol] + Enterochelin [periplasm]
   Genes: WP_014203093.1

26. D-galacturonate transport via proton symport, reversible (periplasm)
   D-Galacturonate [periplasm] + H+ [periplasm] <=> D-Galacturonate [cytosol] + H+ [cytosol]
   Genes: WP_014202536.1

27. D-glucuronate transport via proton symport, reversible (periplasm)
   D-Glucuronate [periplasm] + H+ [periplasm] <=> D-Glucuronate [cytosol] + H+ [cytosol]
   Genes: WP_014202536.1

28. L-glutamate transport via proton symport, reversible (periplasm)
   L-Glutamate [periplasm] + H+ [periplasm] <=> L-Glutamate [cytosol] + H+ [cytosol]
   Genes: WP_014200756.1

29. Glycerol transport via channel (periplasm)
   Glycerol [cytosol] <=> Glycerol [periplasm]
   Genes: none (spontaneous)

30. Guanine transport via diffusion (periplasm)
   Guanine [periplasm] <=> Guanine [cytosol]

31. H2O transport via diffusion (periplasm)
   H2O [periplasm] <=> H2O [cytosol]
   Genes: none (spontaneous)

32. Hexanoate transport via proton symport, reversible (periplasm)
   H+ [periplasm] + Hexanoate (n-C6:0) [periplasm] <=> H+ [cytosol] + Hexanoate (n-C6:0) [cytosol]
   Genes: WP_014203206.1

33. Hypoxanthine transport (periplasm)
   Hypoxanthine [periplasm] <=> Hypoxanthine [cytosol]

34. Na+/myo-inositol symporter (periplasm)
   Myo-Inositol [periplasm] + Sodium [periplasm] => Myo-Inositol [cytosol] + Sodium [cytosol]
   Genes: WP_014201359.1

35. KDO(2)-lipid IV A transport via ABC system (periplasm)
   ATP [cytosol] + H2O [cytosol] + KDO(2)-lipid IV(A) [cytosol] => ADP [cytosol] + H+ [cytosol] + Phosphate [cytosol] + KDO(2)-lipid IV(A) [periplasm]
   Genes: WP_014200509.1 or WP_014201839.1 or WP_014202420.1

36. L-alanyl-L-glutamate transport in via proton symport (periplasm)
   L-alanine-L-glutamate [periplasm] + H+ [periplasm] => L-alanine-L-glutamate [cytosol] + H+ [cytosol]
   Genes: WP_014202219.1

37. L-lysine transport in via proton symport (periplasm)
   H+ [periplasm] + L-Lysine [periplasm] => H+ [cytosol] + L-Lysine [cytosol]
   Genes: WP_014200574.1

38. Methanol reversible transport via diffusion (periplasm)
   Methanol [periplasm] <=> Methanol [cytosol]
   Genes: none (spontaneous)

39. Nitrate transport in via proton symport (periplasm)
   H+ [periplasm] + Nitrate [periplasm] => H+ [cytosol] + Nitrate [cytosol]

40. Oxalate:Formate antiporter (periplasm)
   Formate [cytosol] + Oxalate [periplasm] <=> Oxalate [cytosol] + Formate [periplasm]

41. Phosphatidate transport via ABC system (n-C12:0, periplasm)
   ATP [cytosol] + H2O [cytosol] + 1,2-didodecanoyl-sn-glycerol 3-phosphate [cytosol] => ADP [cytosol] + H+ [cytosol] + Phosphate [cytosol] + 1,2-didodecanoyl-sn-glycerol 3-phosphate [periplasm]
   Genes: WP_014200509.1 or WP_014201839.1 or WP_014202420.1

42. Phosphatidate transport via ABC system (n-C14:0, periplasm)
   ATP [cytosol] + H2O [cytosol] + 1,2-ditetradecanoyl-sn-glycerol 3-phosphate [cytosol] => ADP [cytosol] + H+ [cytosol] + Phosphate [cytosol] + 1,2-ditetradecanoyl-sn-glycerol 3-phosphate [periplasm]
   Genes: WP_014200509.1 or WP_014201839.1 or WP_014202420.1

43. Phosphatidate transport via ABC system (n-C14:1, periplasm)
   ATP [cytosol] + H2O [cytosol] + 1,2-ditetradec-7-enoyl-sn-glycerol 3-phosphate [cytosol] => ADP [cytosol] + H+ [cytosol] + Phosphate [cytosol] + 1,2-ditetradec-7-enoyl-sn-glycerol 3-phosphate [periplasm]
   Genes: WP_014200509.1 or WP_014201839.1 or WP_014202420.1

44. Phosphatidate transport via ABC system (n-C16:0, periplasm)
   ATP [cytosol] + H2O [cytosol] + 1,2-dihexadecanoyl-sn-glycerol 3-phosphate [cytosol] => ADP [cytosol] + H+ [cytosol] + Phosphate [cytosol] + 1,2-dihexadecanoyl-sn-glycerol 3-phosphate [periplasm]
   Genes: WP_014200509.1 or WP_014201839.1 or WP_014202420.1

45. Phosphatidate transport via ABC system (n-C16:1, periplasm)
   ATP [cytosol] + H2O [cytosol] + 1,2-dihexadec-9-enoyl-sn-glycerol 3-phosphate [cytosol] => ADP [cytosol] + H+ [cytosol] + Phosphate [cytosol] + 1,2-dihexadec-9-enoyl-sn-glycerol 3-phosphate [periplasm]
   Genes: WP_014200509.1 or WP_014201839.1 or WP_014202420.1

46. Phosphatidate transport via ABC system (n-C18:0, periplasm)
   ATP [cytosol] + H2O [cytosol] + 1,2-dioctadecanoyl-sn-glycerol 3-phosphate [cytosol] => ADP [cytosol] + H+ [cytosol] + Phosphate [cytosol] + 1,2-dioctadecanoyl-sn-glycerol 3-phosphate [periplasm]
   Genes: WP_014200509.1 or WP_014201839.1 or WP_014202420.1

47. Phosphatidate transport via ABC system (n-C18:1, periplasm)
   ATP [cytosol] + H2O [cytosol] + 1,2-dioctadec-11-enoyl-sn-glycerol 3-phosphate [cytosol] => ADP [cytosol] + H+ [cytosol] + Phosphate [cytosol] + 1,2-dioctadec-11-enoyl-sn-glycerol 3-phosphate [periplasm]
   Genes: WP_014200509.1 or WP_014201839.1 or WP_014202420.1

48. Phosphatidylethanolamine transport via ABC system (n-C12:0, periplasm)
   ATP [cytosol] + H2O [cytosol] + Phosphatidylethanolamine (didodecanoyl, n-C12:0) [cytosol] => ADP [cytosol] + H+ [cytosol] + Phosphate [cytosol] + Phosphatidylethanolamine (didodecanoyl, n-C12:0) [periplasm]
   Genes: WP_014200509.1 or WP_014201839.1 or WP_014202420.1

49. Phosphatidylethanolamine transport via ABC system (n-C14:0, periplasm)
   ATP [cytosol] + H2O [cytosol] + Phosphatidylethanolamine (ditetradecanoyl, n-C14:0) [cytosol] => ADP [cytosol] + H+ [cytosol] + Phosphate [cytosol] + Phosphatidylethanolamine (ditetradecanoyl, n-C14:0) [periplasm]
   Genes: WP_014200509.1 or WP_014201839.1 or WP_014202420.1

50. Phosphatidylethanolamine transport via ABC system (n-C14:1, periplasm)
   ATP [cytosol] + H2O [cytosol] + Phosphatidylethanolamine (ditetradec-7-enoyl, n-C14:1) [cytosol] => ADP [cytosol] + H+ [cytosol] + Phosphate [cytosol] + Phosphatidylethanolamine (ditetradec-7-enoyl, n-C14:1) [periplasm]
   Genes: WP_014200509.1 or WP_014201839.1 or WP_014202420.1

51. Phosphatidylethanolamine transport via ABC system (n-C16:0, periplasm)
   ATP [cytosol] + H2O [cytosol] + Phosphatidylethanolamine (dihexadecanoyl, n-C16:0) [cytosol] => ADP [cytosol] + H+ [cytosol] + Phosphate [cytosol] + Phosphatidylethanolamine (dihexadecanoyl, n-C16:0) [periplasm]
   Genes: WP_014200509.1 or WP_014201839.1 or WP_014202420.1

52. Phosphatidylethanolamine transport via ABC system (n-C16:1, periplasm)
   ATP [cytosol] + H2O [cytosol] + Phosphatidylethanolamine (dihexadec-9enoyl, n-C16:1) [cytosol] => ADP [cytosol] + H+ [cytosol] + Phosphate [cytosol] + Phosphatidylethanolamine (dihexadec-9enoyl, n-C16:1) [periplasm]
   Genes: WP_014200509.1 or WP_014201839.1 or WP_014202420.1

53. Phosphatidylethanolamine transport via ABC system (n-C18:0, periplasm)
   ATP [cytosol] + H2O [cytosol] + Phosphatidylethanolamine (dioctadecanoyl, n-C18:0) [cytosol] => ADP [cytosol] + H+ [cytosol] + Phosphate [cytosol] + Phosphatidylethanolamine (dioctadecanoyl, n-C18:0) [periplasm]
   Genes: WP_014200509.1 or WP_014201839.1 or WP_014202420.1

54. Phosphatidylethanolamine transport via ABC system (n-C18:1, periplasm)
   ATP [cytosol] + H2O [cytosol] + Phosphatidylethanolamine (dioctadec-11-enoyl, n-C18:1) [cytosol] => ADP [cytosol] + H+ [cytosol] + Phosphate [cytosol] + Phosphatidylethanolamine (dioctadec-11-enoyl, n-C18:1) [periplasm]
   Genes: WP_014200509.1 or WP_014201839.1 or WP_014202420.1

55. Phosphatidylglycerol transport via ABC system (n-C12:0, periplasm)
   ATP [cytosol] + H2O [cytosol] + Phosphatidylglycerol (didodecanoyl, n-C12:0) [cytosol] => ADP [cytosol] + H+ [cytosol] + Phosphate [cytosol] + Phosphatidylglycerol (didodecanoyl, n-C12:0) [periplasm]
   Genes: WP_014200509.1 or WP_014201839.1 or WP_014202420.1

56. Phosphatidylglycerol transport via ABC system (n-C14:0, periplasm)
   ATP [cytosol] + H2O [cytosol] + Phosphatidylglycerol (ditetradecanoyl, n-C14:0) [cytosol] => ADP [cytosol] + H+ [cytosol] + Phosphate [cytosol] + Phosphatidylglycerol (ditetradecanoyl, n-C14:0) [periplasm]
   Genes: WP_014200509.1 or WP_014201839.1 or WP_014202420.1

57. Phosphatidylglycerophosphate transport via ABC system (n-C16:1, periplasm)
   ATP [cytosol] + H2O [cytosol] + Phosphatidylglycerophosphate (dihexadec-9-enoyl, n-C16:1) [cytosol] => ADP [cytosol] + H+ [cytosol] + Phosphate [cytosol] + Phosphatidylglycerophosphate (dihexadec-9-enoyl, n-C16:1) [periplasm]
   Genes: WP_014200509.1 or WP_014201839.1 or WP_014202420.1

58. Phosphatidylglycerophosphate transport via ABC system (n-C18:0, periplasm)
   ATP [cytosol] + H2O [cytosol] + Phosphatidylglycerophosphate (dioctadecanoyl, n-C18:0) [cytosol] => ADP [cytosol] + H+ [cytosol] + Phosphate [cytosol] + Phosphatidylglycerophosphate (dioctadecanoyl, n-C18:0) [periplasm]
   Genes: WP_014200509.1 or WP_014201839.1 or WP_014202420.1

59. Phosphatidylglycerophosphate transport via ABC system (n-C18:1, periplasm)
   ATP [cytosol] + H2O [cytosol] + Phosphatidylglycerophosphate (dioctadec-11-enoyl, n-C18:1) [cytosol] => ADP [cytosol] + H+ [cytosol] + Phosphate [cytosol] + Phosphatidylglycerophosphate (dioctadec-11-enoyl, n-C18:1) [periplasm]
   Genes: WP_014200509.1 or WP_014201839.1 or WP_014202420.1

60. Phosphate transport in via three Na+ symporter (periplasm)
   3 Sodium [periplasm] + Phosphate [periplasm] => 3 Sodium [cytosol] + Phosphate [cytosol]
   Genes: WP_014202317.1

61. Na+/Propionate symporter (periplasm)
   Sodium [periplasm] + Propionate (n-C3:0) [periplasm] => Sodium [cytosol] + Propionate (n-C3:0) [cytosol]
   Genes: WP_014201362.1 or WP_014201518.1

62. L-Prolinylglycine (Pro-Gly) transport via ABC system (periplasm)
   ATP [cytosol] + H2O [cytosol] + L-Prolinylglycine [periplasm] => ADP [cytosol] + H+ [cytosol] + Phosphate [cytosol] + L-Prolinylglycine [cytosol]

63. L-proline reversible transport via proton symport (periplasm)
   H+ [periplasm] + L-Proline [periplasm] <=> H+ [cytosol] + L-Proline [cytosol]

64. Na+/Proline-L symporter (periplasm)
   Sodium [periplasm] + L-Proline [periplasm] => Sodium [cytosol] + L-Proline [cytosol]
   Genes: WP_014201362.1 or WP_014201518.1

65. Putrescine transport via ABC system (periplasm), EC 3.6.3.31
   ATP [cytosol] + H2O [cytosol] + Putrescine [periplasm] => ADP [cytosol] + H+ [cytosol] + Phosphate [cytosol] + Putrescine [cytosol]
   Genes: WP_014202175.1

66. L-rhamnose transport via proton symport (periplasm)
   H+ [periplasm] + L-Rhamnose [periplasm] => H+ [cytosol] + L-Rhamnose [cytosol]
   Genes: WP_014202358.1

67. Salmochelin S4 transport via ABC system periplasm
   ATP [cytosol] + H2O [cytosol] + Salmochelin-S4 [cytosol] => ADP [cytosol] + H+ [cytosol] + Phosphate [cytosol] + Salmochelin-S4 [periplasm]
   Genes: WP_014203093.1

68. Taurine transport via ABC system (periplasm), EC 3.6.3.36
   ATP [cytosol] + H2O [cytosol] + Taurine [periplasm] => ADP [cytosol] + H+ [cytosol] + Phosphate [cytosol] + Taurine [cytosol]

69. UHBZ1t LPAREN pp RPAREN
   H+ [periplasm] + 4-Hydroxybenzoate [periplasm] <=> 4-Hydroxybenzoate [cytosol] + H+ [cytosol]

70. L-valine reversible transport via proton symport (periplasm)
   H+ [periplasm] + L-Valine [periplasm] <=> H+ [cytosol] + L-Valine [cytosol]

71. Arsenate reversible transport via symport (periplasm)
   H+ [periplasm] + Arsenate [periplasm] <=> Arsenate [cytosol] + H+ [cytosol]

72. Arsenate transporter via sodium antiport (periplasm)
   Arsenate [cytosol] + Sodium [periplasm] => Sodium [cytosol] + Arsenate [periplasm]
   Genes: WP_014202901.1

73. Ammonium transport out via K+ antiport (periplasm)
   Potassium [cytosol] + Ammonium [periplasm] => Ammonium [cytosol] + Potassium [periplasm]
   Genes: WP_014202829.1

74. Nickel transport out via antiport (periplasm)
   Nickel [cytosol] + H+ [periplasm] + Potassium [periplasm] => H+ [cytosol] + Potassium [cytosol] + Nickel [periplasm]

Subsystem: Transport, Inner Membrane